Pentose phosphate pathway in Vreelandella glaciei

Class: Carbohydrate degradation. Proteins placed by automatic annotation (unreviewed entries).

Sub-pathway: D-ribose 5-phosphate from D-ribulose 5-phosphate (non-oxidative stage)
Step 1 of 1: ribose-5-phosphate isomerase (EC 5.3.1.6). Genes: rpiA (HZS80_12455, A0A7Z0RYM4)
  aldehydo-D-ribose 5-phosphate = D-ribulose 5-phosphate [RHEA:14657]

Sub-pathway: D-glyceraldehyde 3-phosphate and beta-D-fructose 6-phosphate from D-ribose 5-phosphate and D-xylulose 5-phosphate (non-oxidative stage)
Step 2 of 3: transaldolase (EC 2.2.1.2). Genes: tal (HZS80_04025, A0A7Z0LQR9)
  D-sedoheptulose 7-phosphate + D-glyceraldehyde 3-phosphate = D-erythrose 4-phosphate + beta-D-fructose 6-phosphate [RHEA:17053]

Sub-pathway: D-ribulose 5-phosphate from D-glucose 6-phosphate (oxidative stage)
Step 1 of 3: glucose-6-phosphate dehydrogenase (NADP(+)) (EC 1.1.1.49); glucose-6-phosphate dehydrogenase [NAD(P)(+)] (EC 1.1.1.363). Genes: zwf (HZS80_23025, A0A7Z0LXU9)
  D-glucose 6-phosphate + NADP(+) = 6-phospho-D-glucono-1,5-lactone + NADPH + H(+) [RHEA:15841]
Step 2 of 3: 6-phosphogluconolactonase (EC 3.1.1.31). Genes: pgl (HZS80_23030, A0A7Z0LYA4)
  6-phospho-D-glucono-1,5-lactone + H2O = 6-phospho-D-gluconate + H(+) [RHEA:12556]
